Valine, leucine, and isoleucine metabolism in Endozoicomonas atrinae WP70
Subsystem of EMBL GEMs Endozoicomonas atrinae WP70, a genome-scale metabolic model of Endozoicomonas atrinae WP70. It holds 21 reactions and 19 genes.
The model file names no subsystems; reactions are grouped by the subsystem or pathway that their identifiers have in BiGG, VMH, KEGG or MetaCyc, so a group may be only a fragment of its pathway.

1. 3-hydroxyisobutyryl-CoA hydrolase (3HBCOAHL), EC 3.1.2.4
   H2O + (S)-3-Hydroxyisobutyryl-CoA → Coenzyme A + H+ + 3-Hydroxy-2-methylpropanoate  (cytosol)

2. 3-hydroxyisobutyrate dehydrogenase (HIBDkt), EC 1.1.1.35
   Nicotinamide adenine dinucleotide + 3-Hydroxy-2-methylpropanoate → H+ + Nicotinamide adenine dinucleotide - reduced + (S)-Methylmalonate semialdehyde  (cytosol)
   Genes: WP_066014741.1

3. Acyl CoA dehydrogenase  isobutyryl CoA (ACOADH2), EC 1.3.99.2
   O2 + 2 Isobutyryl-CoA → 2 H2O + 2 2-Methylprop-2-enoyl-CoA  (cytosol)
   Genes: WP_066014739.1 or WP_066018468.1

4. Dihydroxy-acid dehydratase (2,3-dihydroxy-3-methylbutanoate) (DHAD1), EC 4.2.1.9
   (R)-2,3-Dihydroxy-3-methylbutanoate → 3-Methyl-2-oxobutanoate + H2O  (cytosol)
   Genes: WP_066013340.1

5. 2-isopropylmalate synthase (IPPS), EC 2.3.3.13
   3-Methyl-2-oxobutanoate + Acetyl-CoA + H2O → 3-Carboxy-3-hydroxy-4-methylpentanoate + Coenzyme A + H+  (cytosol)
   Genes: WP_066013091.1

6. 2-isopropylmalate hydratase (IPPMIb), EC 4.2.1.33
   2-Isopropylmaleate + H2O ⇌ 3-Carboxy-3-hydroxy-4-methylpentanoate  (cytosol)
   Genes: WP_066014206.1 and WP_066014207.1

7. Valine dehydrogenase (VALDHr), EC 1.4.1.23, 1.4.1.9
   H2O + Nicotinamide adenine dinucleotide + L-Valine ⇌ 3-Methyl-2-oxobutanoate + H+ + Nicotinamide adenine dinucleotide - reduced + Ammonium  (cytosol)
   Genes: WP_066013965.1

8. Valine transaminase (VALTA), EC 2.6.1.6
   2-Oxoglutarate + L-Valine ⇌ 3-Methyl-2-oxobutanoate + L-Glutamate  (cytosol)
   Genes: WP_066016181.1

9. Valine-pyruvate aminotransferase (VPAMTr), EC 2.6.1.66
   3-Methyl-2-oxobutanoate + L-Alanine → Pyruvate + L-Valine  (cytosol)
   Genes: WP_066016087.1

10. 2-aceto-2-hydroxybutanoate synthase (ACHBS), EC 2.2.1.6
   2-Oxobutanoate + H+ + Pyruvate → (S)-2-Aceto-2-hydroxybutanoate + CO2  (cytosol)
   Genes: (WP_066014654.1 and WP_066014655.1) or (WP_066015420.1 and WP_083232576.1)

11. Ketol-acid reductoisomerase (2-Acetolactate) (KARA2), EC 1.1.1.86
   (S)-2-Aceto-2-hydroxybutanoate + H+ + Nicotinamide adenine dinucleotide phosphate - reduced ⇌ (R)-2,3-Dihydroxy-3-methylpentanoate + Nicotinamide adenine dinucleotide phosphate  (cytosol)
   Genes: WP_066014658.1

12. Dihydroxy-acid dehydratase (2,3-dihydroxy-3-methylpentanoate) (DHAD2), EC 4.2.1.9
   (R)-2,3-Dihydroxy-3-methylpentanoate → (S)-3-Methyl-2-oxopentanoate + H2O  (cytosol)
   Genes: WP_066013340.1

13. Isoleucine transaminase (ILETA), EC 2.6.1.42
   2-Oxoglutarate + L-Isoleucine ⇌ (S)-3-Methyl-2-oxopentanoate + L-Glutamate  (cytosol)
   Genes: WP_066016181.1

14. Leucine transaminase (irreversible) (LEUTAi), EC 2.6.1.67
   4-Methyl-2-oxopentanoate + L-Glutamate → 2-Oxoglutarate + L-Leucine  (cytosol)
   Genes: WP_066016181.1

15. L leucine dehydrogenase (LLEUDr), EC 1.4.1.9
   H2O + L-Leucine + Nicotinamide adenine dinucleotide ⇌ 4-Methyl-2-oxopentanoate + H+ + Nicotinamide adenine dinucleotide - reduced + Ammonium  (cytosol)
   Genes: WP_066013965.1

16. Acetolactate synthase (ACLS), EC 2.2.1.6
   H+ + 2 Pyruvate → (S)-2-Acetolactate + CO2  (cytosol)
   Genes: (WP_066014654.1 and WP_066014655.1) or (WP_066015420.1 and WP_083232576.1)

17. Ketol-acid reductoisomerase (2,3-dihydroxy-3-methylbutanoate) (KARA1), EC 1.1.1.86
   (R)-2,3-Dihydroxy-3-methylbutanoate + Nicotinamide adenine dinucleotide phosphate ⇌ (S)-2-Acetolactate + H+ + Nicotinamide adenine dinucleotide phosphate - reduced  (cytosol)
   Genes: WP_066014658.1

18. 3-isopropylmalate dehydrogenase (IPMD), EC 1.1.1.85
   3-Carboxy-2-hydroxy-4-methylpentanoate + Nicotinamide adenine dinucleotide → 3-Carboxy-4-methyl-2-oxopentanoate + H+ + Nicotinamide adenine dinucleotide - reduced  (cytosol)
   Genes: WP_066014208.1

19. 2-Oxo-4-methyl-3-carboxypentanoate decarboxylation (OMCDC), EC 1.1.1.85
   3-Carboxy-4-methyl-2-oxopentanoate + H+ → 4-Methyl-2-oxopentanoate + CO2  (cytosol)
   Genes: none (spontaneous)

20. 3-isopropylmalate dehydratase (IPPMIa), EC 4.2.1.33
   3-Carboxy-2-hydroxy-4-methylpentanoate ⇌ 2-Isopropylmaleate + H2O  (cytosol)
   Genes: WP_066014206.1 and WP_066014207.1

21. L-threonine deaminase (THRD_L), EC 4.3.1.19
   L-Threonine → 2-Oxobutanoate + Ammonium  (cytosol)
   Genes: WP_066013281.1 or WP_066014901.1 or WP_066015914.1